# Lipopolysaccharide biosynthesis - Pantoea allii
KEGG pathway palt00540
Organism: Pantoea allii (Prokaryotes > Bacteria > Enterobacteria > Pantoea)
The steps and any description are KEGG's general ones. This genome's genes are matched to them by orthology.
Only part of this genome's gene assignments is listed here.
Class: Metabolism > Glycan biosynthesis and metabolism

[KDO2-lipid A biosynthesis, Raetz pathway, LpxL-LpxM type (module M00060, partly present)]
1) UDP-N-acetyl-alpha-D-glucosamine => UDP-3-O-(3-hydroxytetradecanoyl)-N-acetylglucosamine. (3R)-3-Hydroxytetradecanoyl-[acyl-carrier protein] + UDP-N-acetyl-alpha-D-glucosamine <=> Acyl-carrier protein + UDP-3-O-(3-hydroxytetradecanoyl)-N-acetylglucosamine (R04567, EC 2.3.1.129). Catalysed by UDP-N-acetylglucosamine acyltransferase: lpxA (ACRPH8_17935).
2) UDP-3-O-(3-hydroxytetradecanoyl)-N-acetylglucosamine => UDP-3-O-(3-hydroxytetradecanoyl)-D-glucosamine. UDP-3-O-(3-hydroxytetradecanoyl)-N-acetylglucosamine + H2O <=> UDP-3-O-(3-hydroxytetradecanoyl)-D-glucosamine + Acetate (R04587, EC 3.5.1.108). Catalysed by UDP-3-O-[3-hydroxymyristoyl] N-acetylglucosamine deacetylase: lpxC (ACRPH8_18335).
3) UDP-3-O-(3-hydroxytetradecanoyl)-D-glucosamine => UDP-2,3-bis(3-hydroxytetradecanoyl)glucosamine. Reaction R04550.
4) UDP-2,3-bis(3-hydroxytetradecanoyl)glucosamine => Lipid X. Reaction R04549.
5) UDP-2,3-bis(3-hydroxytetradecanoyl)glucosamine + Lipid X => Lipid A disaccharide. UDP-2,3-bis(3-hydroxytetradecanoyl)glucosamine + Lipid X <=> UDP + Lipid A disaccharide (R04606, EC 2.4.1.182). Catalysed by lipid-A-disaccharide synthase: lpxB (ACRPH8_17930).
6) Lipid A disaccharide => 2,3,2'3'-Tetrakis(3-hydroxytetradecanoyl)-D-glucosaminyl-1,6-beta-D-glucosamine 1,4'-bisphosphate. ATP + Lipid A disaccharide <=> ADP + 2,3,2'3'-Tetrakis(3-hydroxytetradecanoyl)-D-glucosaminyl-1,6-beta-D-glucosamine 1,4'-bisphosphate (R04657, EC 2.7.1.130). Catalysed by tetraacyldisaccharide 4'-kinase: lpxK (ACRPH8_14935).
7) 2,3,2'3'-Tetrakis(3-hydroxytetradecanoyl)-D-glucosaminyl-1,6-beta-D-glucosamine 1,4'-bisphosphate => 3-Deoxy-D-manno-octulosonyl-lipid IV(A). 2,3,2'3'-Tetrakis(3-hydroxytetradecanoyl)-D-glucosaminyl-1,6-beta-D-glucosamine 1,4'-bisphosphate + CMP-3-deoxy-D-manno-octulosonate <=> 3-Deoxy-D-manno-octulosonyl-lipid IV(A) + CMP (R04658, EC 2.4.99.12). Catalysed by 3-deoxy-D-manno-octulosonic-acid transferase: waaA (ACRPH8_00670).
8) 3-Deoxy-D-manno-octulosonyl-lipid IV(A) => KDO2-lipid IVA. 3-Deoxy-D-manno-octulosonyl-lipid IV(A) + CMP-3-deoxy-D-manno-octulosonate <=> KDO2-lipid IVA + CMP (R05074, EC 2.4.99.13). Catalysed by 3-deoxy-D-manno-octulosonic-acid transferase: waaA.
9) KDO2-lipid IVA => Lauroyl-KDO2-lipid IV(A). Reaction R05146.
10) Lauroyl-KDO2-lipid IV(A) => KDO2-lipid A. Tetradecanoyl-[acp] + Lauroyl-KDO2-lipid IV(A) <=> KDO2-lipid A + Acyl-carrier protein (R05075, EC 2.3.1.243). Catalysed by lauroyl-Kdo2-lipid IVA myristoyltransferase: lpxM (ACRPH8_09510).

[Further reactions]
- KDO2-lipid IVA => (9Z)-Hexadec-9-enoyl-KDO2-lipid IV(A). Hexadecenoyl-[acyl-carrier protein] + KDO2-lipid IVA <=> (9Z)-Hexadec-9-enoyl-KDO2-lipid IV(A) + Acyl-carrier protein (R10906, EC 2.3.1.242). Catalysed by KDO2-lipid IV(A) palmitoleoyltransferase: lpxP (ACRPH8_00585).
- (9Z)-Hexadec-9-enoyl-KDO2-lipid IV(A) => Palmitoleoyl-myristoyl-KDO2-lipid A. Tetradecanoyl-[acp] + (9Z)-Hexadec-9-enoyl-KDO2-lipid IV(A) <=> Palmitoleoyl-myristoyl-KDO2-lipid A + Acyl-carrier protein (R12197, EC 2.3.1.243). Catalysed by lauroyl-Kdo2-lipid IVA myristoyltransferase: lpxM.
- 3-Deoxy-D-manno-octulosonyl-lipid IV(A) + CMP-3-deoxy-D-manno-octulosonate <=> Di[3-deoxy-D-manno-octulosonyl]-lipid IV(A) + CMP (R06285, EC 2.4.99.13). Catalysed by 3-deoxy-D-manno-octulosonic-acid transferase: waaA.

[Other genes on the map]
- rfaQ (ACRPH8_00680): lipopolysaccharide heptosyltransferase III [K02849; EC 2.4.99.25]
